Terpenoid backbone biosynthesis in Colibacter massiliensis DSM 103304
Subsystem of AGORA2 Colibacter massiliensis DSM 103304, a genome-scale metabolic model of Colibacter massiliensis DSM 103304, version 2.01. It holds 13 reactions and 5 genes.

- Glyceraldehyde 3-phosphate + proton + Pyruvate -> Carbon dioxide + 1-deoxy-D-xylulose 5-phosphate in the cytosol. 1-deoxy-D-xylulose 5-phosphate synthase (EC 4.1.3.37), encoded by BQ2674_RS00470.
- 1-deoxy-D-xylulose 5-phosphate + proton + Nicotinamide adenine dinucleotide phosphate - reduced <-> 2-C-methyl-D-erythritol 4-phosphate + Nicotinamide adenine dinucleotide phosphate in the cytosol. 1-deoxy-D-xylulose reductoisomerase, reversible (EC 1.1.1.267), no gene assigned.
- 2-C-methyl-D-erythritol 4-phosphate + CTP + proton -> 4-(cytidine 5-diphospho)-2-C-methyl-D-erythritol + Diphosphate in the cytosol. 2-C-methyl-D-erythritol 4-phosphate cytidylyltransferase (EC 2.7.7.60), encoded by BQ2674_RS04665.
- 4-(cytidine 5-diphospho)-2-C-methyl-D-erythritol + ATP -> 2-phospho-4-(cytidine 5-diphospho)-2-C-methyl-D-erythritol + ADP + proton in the cytosol. 4-(cytidine 5-diphospho)-2-C-methyl-D-erythritol kinase (EC 2.7.1.148), encoded by BQ2674_RS04840.
- 2-phospho-4-(cytidine 5-diphospho)-2-C-methyl-D-erythritol -> 2-C-methyl-D-erythritol 2,4-cyclodiphosphate + CMP in the cytosol. 2-C-methyl-D-erythritol 2,4-cyclodiphosphate synthase (EC 4.6.1.12), encoded by BQ2674_RS04665.
- 2-C-methyl-D-erythritol 2,4-cyclodiphosphate + 2 Reduced ferredoxin + 2 proton -> 2 Oxidized ferredoxin + 1-hydroxy-2-methyl-2-(E)-butenyl 4-diphosphate + Water in the cytosol. (E)-4-hydroxy-3-methylbut-2-en-1-yl-diphosphate:oxidized ferredoxin oxidoreductase (hydrating), no gene assigned.
- 1-hydroxy-2-methyl-2-(E)-butenyl 4-diphosphate + proton + Nicotinamide adenine dinucleotide - reduced -> Dimethylallyl diphosphate + Water + Nicotinamide adenine dinucleotide in the cytosol. 1-hydroxy-2-methyl-2-(E)-butenyl 4-diphosphate reductase (dmpp) (EC 1.17.1.2), encoded by BQ2674_RS01730.
- 1-hydroxy-2-methyl-2-(E)-butenyl 4-diphosphate + proton + Nicotinamide adenine dinucleotide phosphate - reduced -> Water + Isopentenyl diphosphate + Nicotinamide adenine dinucleotide phosphate in the cytosol. isopentenyl-diphosphateNAD(P)+ oxidoreductase (EC 1.17.1.2), encoded by BQ2674_RS01730.
- 2-trans,6-trans,10-trans-geranylgeranyl diphosphate(3-) + Isopentenyl diphosphate -> all-trans-Pentaprenyl diphosphate + Diphosphate in the cytosol. geranylgeranyltranstransferase (EC 2.5.1.81), encoded by BQ2674_RS05520.
- Isopentenyl diphosphate + all-trans-Pentaprenyl diphosphate -> all-trans-Hexaprenyl diphosphate + Diphosphate in the cytosol. trans-pentaprenyltranstransferase (EC 2.5.1.90), encoded by BQ2674_RS05520.
- all-trans-Hexaprenyl diphosphate + Isopentenyl diphosphate -> all-trans-Heptaprenyl diphosphate + Diphosphate in the cytosol. trans-hexaprenyltranstransferase (EC 2.5.1.30), encoded by BQ2674_RS05520.
- 7 Isopentenyl diphosphate + trans,trans,cis-Geranylgeranyl diphosphate -> 7 Diphosphate + Undecaprenyl diphosphate in the cytosol. di-trans,poly-cis-Decaprenyl-diphosphate:isopentenyl-diphosphate (EC 2.5.1.31), no gene assigned.
- Farnesyl diphosphate + 4 Isopentenyl diphosphate -> all-trans-Heptaprenyl diphosphate + 4 Diphosphate in the cytosol. prenyl transferase (EC 2.5.1.30), encoded by BQ2674_RS05520.